Naphthalene degradation - Paenibacillus barcinonensis
KEGG pathway pbac00626
Organism: Paenibacillus barcinonensis (Prokaryotes > Bacteria > Bacilli > Paenibacillus)
Genes are placed on KEGG's reference pathway by orthology. The organism may not use every step.
Class: Metabolism > Xenobiotics biodegradation and metabolism

Reactions
- 1-Hydroxymethylnaphthalene => 1-Naphthaldehyde. 1-Hydroxymethylnaphthalene + NAD+ <=> 1-Naphthaldehyde + NADH + H+ (R06917, EC 1.1.1.1). Catalysed by acetaldehyde dehydrogenase / alcohol dehydrogenase: adhE (HUB98_06995); alcohol dehydrogenase, propanol-preferring: adhP (HUB98_09505).
- (2-Naphthyl)methanol => 2-Naphthaldehyde. (2-Naphthyl)methanol + NAD+ <=> 2-Naphthaldehyde + NADH + H+ (R06927, EC 1.1.1.1). Catalysed by acetaldehyde dehydrogenase / alcohol dehydrogenase: adhE; alcohol dehydrogenase, propanol-preferring: adhP.
